Glycerophospholipid metabolism in Komagataeibacter xylinus E25
Subsystem of EMBL GEMs Komagataeibacter xylinus E25, a genome-scale metabolic model of Komagataeibacter xylinus E25. It holds 121 reactions and 18 genes.
The model file names no subsystems; reactions are grouped by the subsystem or pathway that their identifiers have in BiGG, VMH, KEGG or MetaCyc, so a group may be only a fragment of its pathway.

1. Acyl-(acyl carrier protein):phosphate acyltransferase (C12:0) (ACPPAT120)
   Dodecanoyl-ACP (n-C12:0ACP) + H+ + Phosphate => Acyl carrier protein + Dodecanoly-phosphate (n-C12:0)  (cytosol)
   Genes: WP_025438942.1 or (CXP35_RS15825 [WP_003618476_1] and WP_025438942.1)

2. Acyl-phosphate:glycerol-3-phosphate acyltransferase (C12:0) (APG3PAT120)
   Dodecanoly-phosphate (n-C12:0) + Glycerol 3-phosphate => 1-dodecanoyl-sn-glycerol 3-phosphate + H+ + Phosphate  (cytosol)
   Genes: WP_025439295.1

3. 1-tetradecanoyl-sn-glycerol 3-phosphate O-acyltransferase (n-C12:0) (AGPAT120), EC 2.3.1.51
   1-dodecanoyl-sn-glycerol 3-phosphate + Dodecanoyl-ACP (n-C12:0ACP) => Acyl carrier protein + 1,2-didodecanoyl-sn-glycerol 3-phosphate  (cytosol)
   Genes: WP_025439501.1 or WP_081749425.1

4. CDP-diacylglycerol synthetase (n-C12:0) (DASYN120), EC 2.7.7.41
   CTP + H+ + 1,2-didodecanoyl-sn-glycerol 3-phosphate => CDP-1,2-didodecanoylglycerol + Diphosphate  (cytosol)
   Genes: WP_025437570.1

5. CDP-Diacylglycerol pyrophostatase (n-C12:0) (CDAPPA120), EC 3.6.1.26
   CDP-1,2-didodecanoylglycerol + H2O => CMP + 2 H+ + 1,2-didodecanoyl-sn-glycerol 3-phosphate  (cytosol)
   Genes: WP_025438255.1

6. Phosphatidylglycerol synthase (n-C12:0) (PGSA120), EC 2.7.8.5
   CDP-1,2-didodecanoylglycerol + Glycerol 3-phosphate => CMP + H+ + Phosphatidylglycerophosphate (didodecanoyl, n-C12:0)  (cytosol)
   Genes: WP_025438716.1

7. Phosphatidylglycerol phosphate phosphatase (n-C14:0) (PGPP120), EC 3.1.3.27
   H2O + Phosphatidylglycerophosphate (didodecanoyl, n-C12:0) => Phosphatidylglycerol (didodecanoyl, n-C12:0) + Phosphate  (cytosol)
   Genes: WP_025438787.1

8. Phosphatidylserine syntase (n-C12:0) (PSSA120), EC 2.7.8.8
   CDP-1,2-didodecanoylglycerol + L-Serine => CMP + H+ + Phosphatidylserine (didodecanoyl, n-C12:0)  (cytosol)

9. Phosphatidylserine decarboxylase (n-C12:0) (PSD120), EC 4.1.1.65
   H+ + Phosphatidylserine (didodecanoyl, n-C12:0) => CO2 + Phosphatidylethanolamine (didodecanoyl, n-C12:0)  (cytosol)

10. Acyl-(acyl carrier protein):phosphate acyltransferase (C14:0) (ACPPAT140)
   H+ + Myristoyl-ACP (n-C14:0ACP) + Phosphate => Acyl carrier protein + Tetradecanoyl-phosphate (n-C14:0)  (cytosol)
   Genes: WP_025438942.1 or (CXP35_RS15825 [WP_003618476_1] and WP_025438942.1)

11. Acyl-phosphate:glycerol-3-phosphate acyltransferase (C14:0) (APG3PAT140)
   Glycerol 3-phosphate + Tetradecanoyl-phosphate (n-C14:0) => 1-tetradecanoyl-sn-glycerol 3-phosphate + H+ + Phosphate  (cytosol)
   Genes: WP_025439295.1

12. 1-tetradecanoyl-sn-glycerol 3-phosphate O-acyltransferase (n-C14:0) (AGPAT140), EC 2.3.1.51
   1-tetradecanoyl-sn-glycerol 3-phosphate + Myristoyl-ACP (n-C14:0ACP) => Acyl carrier protein + 1,2-ditetradecanoyl-sn-glycerol 3-phosphate  (cytosol)
   Genes: WP_025439501.1 or WP_081749425.1

13. CDP-diacylglycerol synthetase (n-C14:0) (DASYN140), EC 2.7.7.41
   CTP + H+ + 1,2-ditetradecanoyl-sn-glycerol 3-phosphate => CDP-1,2-ditetradecanoylglycerol + Diphosphate  (cytosol)
   Genes: WP_025437570.1

14. CDP-Diacylglycerol pyrophostatase (n-C14:0) (CDAPPA140), EC 3.6.1.26
   CDP-1,2-ditetradecanoylglycerol + H2O => CMP + 2 H+ + 1,2-ditetradecanoyl-sn-glycerol 3-phosphate  (cytosol)
   Genes: WP_025438255.1

15. Phosphatidylglycerol synthase (n-C14:0) (PGSA140)
   CDP-1,2-ditetradecanoylglycerol + Glycerol 3-phosphate => CMP + H+ + Phosphatidylglycerophosphate (ditetradecanoyl, n-C14:0)  (cytosol)
   Genes: WP_025438716.1

16. Phosphatidylglycerol phosphate phosphatase (n-C14:0) (PGPP140)
   H2O + Phosphatidylglycerophosphate (ditetradecanoyl, n-C14:0) => Phosphatidylglycerol (ditetradecanoyl, n-C14:0) + Phosphate  (cytosol)
   Genes: WP_025438787.1

17. Phosphatidylserine syntase (n-C14:0) (PSSA140)
   CDP-1,2-ditetradecanoylglycerol + L-Serine => CMP + H+ + Phosphatidylserine (ditetradecanoyl, n-C14:0)  (cytosol)

18. Phosphatidylserine decarboxylase (n-C14:0) (PSD140)
   H+ + Phosphatidylserine (ditetradecanoyl, n-C14:0) => CO2 + Phosphatidylethanolamine (ditetradecanoyl, n-C14:0)  (cytosol)

19. Acyl-(acyl carrier protein):phosphate acyltransferase (C14:1) (ACPPAT141)
   H+ + Phosphate + Cis-tetradec-7-enoyl-[acyl-carrier protein] (n-C14:1) => Acyl carrier protein + Tetradecanoyl-phosphate (n-C14:1)  (cytosol)
   Genes: WP_025438942.1 or (CXP35_RS15825 [WP_003618476_1] and WP_025438942.1)

20. Acyl-phosphate:glycerol-3-phosphate acyltransferase (C14:1) (APG3PAT141)
   Glycerol 3-phosphate + Tetradecanoyl-phosphate (n-C14:1) => 1-tetradec-7-enoyl-sn-glycerol 3-phosphate + H+ + Phosphate  (cytosol)
   Genes: WP_025439295.1

21. 1-tetradec-7-enoyl-sn-glycerol 3-phosphate O-acyltransferase (n-C14:1) (AGPAT141), EC 2.3.1.51
   1-tetradec-7-enoyl-sn-glycerol 3-phosphate + Cis-tetradec-7-enoyl-[acyl-carrier protein] (n-C14:1) => Acyl carrier protein + 1,2-ditetradec-7-enoyl-sn-glycerol 3-phosphate  (cytosol)
   Genes: WP_081749425.1

22. CDP-diacylglycerol synthetase (n-C14:1) (DASYN141), EC 2.7.7.41
   CTP + H+ + 1,2-ditetradec-7-enoyl-sn-glycerol 3-phosphate => CDP-1,2-ditetradec-7-enoylglycerol + Diphosphate  (cytosol)
   Genes: WP_025437570.1

23. CDP-Diacylglycerol pyrophostatase (n-C14:1) (CDAPPA141), EC 3.6.1.26
   CDP-1,2-ditetradec-7-enoylglycerol + H2O => CMP + 2 H+ + 1,2-ditetradec-7-enoyl-sn-glycerol 3-phosphate  (cytosol)
   Genes: WP_025438255.1

24. Phosphatidylglycerol synthase (n-C14:1) (PGSA141)
   CDP-1,2-ditetradec-7-enoylglycerol + Glycerol 3-phosphate => CMP + H+ + Phosphatidylglycerophosphate (ditetradec-7-enoyl, n-C14:1)  (cytosol)
   Genes: WP_025438716.1

25. Phosphatidylglycerol phosphate phosphatase (n-C14:1) (PGPP141)
   H2O + Phosphatidylglycerophosphate (ditetradec-7-enoyl, n-C14:1) => Phosphatidylglycerol (ditetradec-7-enoyl, n-C14:1) + Phosphate  (cytosol)
   Genes: WP_025438787.1

26. Acyl-(acyl carrier protein):phosphate acyltransferase (C16:0) (ACPPAT160)
   H+ + Palmitoyl-ACP (n-C16:0ACP) + Phosphate => Acyl carrier protein + Hexadecanoyl-phosphate (n-C16:0)  (cytosol)
   Genes: WP_025438942.1 or (CXP35_RS15825 [WP_003618476_1] and WP_025438942.1)

27. Acyl-phosphate:glycerol-3-phosphate acyltransferase (C16:0) (APG3PAT160)
   Glycerol 3-phosphate + Hexadecanoyl-phosphate (n-C16:0) => 1-hexadecanoyl-sn-glycerol 3-phosphate + H+ + Phosphate  (cytosol)
   Genes: WP_025439295.1

28. 1-hexadecanoyl-sn-glycerol 3-phosphate O-acyltransferase (n-C16:0) (AGPAT160), EC 2.3.1.51
   1-hexadecanoyl-sn-glycerol 3-phosphate + Palmitoyl-ACP (n-C16:0ACP) => Acyl carrier protein + 1,2-dihexadecanoyl-sn-glycerol 3-phosphate  (cytosol)
   Genes: WP_025439501.1 or WP_081749425.1

29. CDP-diacylglycerol synthetase (n-C16:0) (DASYN160), EC 2.7.7.41
   CTP + H+ + 1,2-dihexadecanoyl-sn-glycerol 3-phosphate => CDP-1,2-dihexadecanoylglycerol + Diphosphate  (cytosol)
   Genes: WP_025437570.1

30. CDP-Diacylglycerol pyrophostatase (n-C16:0) (CDAPPA160), EC 3.6.1.26
   CDP-1,2-dihexadecanoylglycerol + H2O => CMP + 2 H+ + 1,2-dihexadecanoyl-sn-glycerol 3-phosphate  (cytosol)
   Genes: WP_025438255.1

31. Phosphatidate phosphatase (n-C16:0) (PAPA160), EC 3.1.3.4
   H2O + 1,2-dihexadecanoyl-sn-glycerol 3-phosphate => 1,2-Diacyl-sn-glycerol (dihexadecanoyl, n-C16:0) + Phosphate  (cytosol)
   Genes: WP_025438093.1

32. Diacylglycerol kinase (n-C16:0) (DAGK160), EC 2.7.1.107
   1,2-Diacyl-sn-glycerol (dihexadecanoyl, n-C16:0) + ATP => ADP + H+ + 1,2-dihexadecanoyl-sn-glycerol 3-phosphate  (cytosol)
   Genes: WP_025438163.1

33. CDPPT160
   CDP-1,2-dihexadecanoylglycerol + Myo-Inositol => CMP + H+ + Phosphatidyl 1D myo inositol  (cytosol)

34. Phosphatidylglycerol synthase (n-C16:0) (PGSA160), EC 2.7.8.5
   CDP-1,2-dihexadecanoylglycerol + Glycerol 3-phosphate => CMP + H+ + Phosphatidylglycerophosphate (dihexadecanoyl, n-C16:0)  (cytosol)
   Genes: WP_025438716.1

35. Phosphatidylglycerol phosphate phosphatase (n-C16:0) (PGPP160), EC 3.1.3.27
   H2O + Phosphatidylglycerophosphate (dihexadecanoyl, n-C16:0) => Phosphatidylglycerol (dihexadecanoyl, n-C16:0) + Phosphate  (cytosol)
   Genes: WP_025438787.1

36. Phosphatidylserine syntase (n-C16:0) (PSSA160), EC 2.7.8.8
   CDP-1,2-dihexadecanoylglycerol + L-Serine => CMP + H+ + Phosphatidylserine (dihexadecanoyl, n-C16:0)  (cytosol)
   Genes: WP_038508855.1

37. Phosphatidylserine decarboxylase (n-C16:0) (PSD160), EC 4.1.1.65
   H+ + Phosphatidylserine (dihexadecanoyl, n-C16:0) => CO2 + Phosphatidylethanolamine (dihexadecanoyl, n-C16:0)  (cytosol)
   Genes: WP_025439000.1

38. Acyl-(acyl carrier protein):phosphate acyltransferase (C16:1) (ACPPAT161)
   H+ + Cis-hexadec-9-enoyl-[acyl-carrier protein] (n-C16:1) + Phosphate => Acyl carrier protein + Hexadecanoyl-phosphate (n-C16:1)  (cytosol)
   Genes: WP_025438942.1 or (CXP35_RS15825 [WP_003618476_1] and WP_025438942.1)

39. Acyl-phosphate:glycerol-3-phosphate acyltransferase (C16:1) (APG3PAT161)
   Glycerol 3-phosphate + Hexadecanoyl-phosphate (n-C16:1) => 1-hexadec-9-enoyl-sn-glycerol 3-phosphate + H+ + Phosphate  (cytosol)
   Genes: WP_025439295.1

40. 1-hexadec-7-enoyl-sn-glycerol 3-phosphate O-acyltransferase (n-C16:1) (AGPAT161), EC 2.3.1.51
   1-hexadec-9-enoyl-sn-glycerol 3-phosphate + Cis-hexadec-9-enoyl-[acyl-carrier protein] (n-C16:1) => Acyl carrier protein + 1,2-dihexadec-9-enoyl-sn-glycerol 3-phosphate  (cytosol)
   Genes: WP_025439501.1 or WP_081749425.1

41. CDP-diacylglycerol synthetase (n-C16:1) (DASYN161), EC 2.7.7.41
   CTP + H+ + 1,2-dihexadec-9-enoyl-sn-glycerol 3-phosphate => CDP-1,2-dihexadec-9-enoylglycerol + Diphosphate  (cytosol)
   Genes: WP_025437570.1

42. CDP-Diacylglycerol pyrophostatase (n-C16:1) (CDAPPA161), EC 3.6.1.26
   CDP-1,2-dihexadec-9-enoylglycerol + H2O => CMP + 2 H+ + 1,2-dihexadec-9-enoyl-sn-glycerol 3-phosphate  (cytosol)
   Genes: WP_025438255.1

43. Phosphatidylglycerol synthase (n-C16:1) (PGSA161), EC 2.7.8.5
   CDP-1,2-dihexadec-9-enoylglycerol + Glycerol 3-phosphate => CMP + H+ + Phosphatidylglycerophosphate (dihexadec-9-enoyl, n-C16:1)  (cytosol)
   Genes: WP_025438716.1

44. Phosphatidylglycerol phosphate phosphatase (n-C16:1) (PGPP161), EC 3.1.3.27
   H2O + Phosphatidylglycerophosphate (dihexadec-9-enoyl, n-C16:1) => Phosphatidylglycerol (dihexadec-9-enoyl, n-C16:1) + Phosphate  (cytosol)
   Genes: WP_025438787.1

45. Phosphatidylserine syntase (n-C16:1) (PSSA161), EC 2.7.8.8
   CDP-1,2-dihexadec-9-enoylglycerol + L-Serine => CMP + H+ + Phosphatidylserine (dihexadec-9-enoyl, n-C16:1)  (cytosol)

46. Phosphatidylserine decarboxylase (n-C16:1) (PSD161), EC 4.1.1.65
   H+ + Phosphatidylserine (dihexadec-9-enoyl, n-C16:1) => CO2 + Phosphatidylethanolamine (dihexadec-9enoyl, n-C16:1)  (cytosol)

47. Acyl-(acyl carrier protein):phosphate acyltransferase (C18:0) (ACPPAT180)
   H+ + Octadecanoyl-ACP (n-C18:0ACP) + Phosphate => Acyl carrier protein + Octadecanoyl-phosphate (n-C18:0)  (cytosol)
   Genes: WP_025438942.1 or (CXP35_RS15825 [WP_003618476_1] and WP_025438942.1)

48. Acyl-phosphate:glycerol-3-phosphate acyltransferase (C18:0) (APG3PAT180)
   Glycerol 3-phosphate + Octadecanoyl-phosphate (n-C18:0) => 1-octadecanoyl-sn-glycerol 3-phosphate + H+ + Phosphate  (cytosol)
   Genes: WP_025439295.1

49. 1-octadecanoyl-sn-glycerol 3-phosphate O-acyltransferase (n-C18:0) (AGPAT180), EC 2.3.1.51
   1-octadecanoyl-sn-glycerol 3-phosphate + Octadecanoyl-ACP (n-C18:0ACP) => Acyl carrier protein + 1,2-dioctadecanoyl-sn-glycerol 3-phosphate  (cytosol)
   Genes: WP_025439501.1 or WP_081749425.1

50. CDP-diacylglycerol synthetase (n-C18:0) (DASYN180), EC 2.7.7.41
   CTP + H+ + 1,2-dioctadecanoyl-sn-glycerol 3-phosphate => CDP-1,2-dioctadecanoylglycerol + Diphosphate  (cytosol)
   Genes: WP_025437570.1

51. CDP-Diacylglycerol pyrophostatase (n-C18:0) (CDAPPA180), EC 3.6.1.26
   CDP-1,2-dioctadecanoylglycerol + H2O => CMP + 2 H+ + 1,2-dioctadecanoyl-sn-glycerol 3-phosphate  (cytosol)
   Genes: WP_025438255.1

52. Phosphatidylglycerol synthase (n-C18:0) (PGSA180), EC 2.7.8.5
   CDP-1,2-dioctadecanoylglycerol + Glycerol 3-phosphate => CMP + H+ + Phosphatidylglycerophosphate (dioctadecanoyl, n-C18:0)  (cytosol)
   Genes: WP_025438716.1

53. Phosphatidylglycerol phosphate phosphatase (n-C18:0) (PGPP180), EC 3.1.3.27
   H2O + Phosphatidylglycerophosphate (dioctadecanoyl, n-C18:0) => Phosphatidylglycerol (dioctadecanoyl, n-C18:0) + Phosphate  (cytosol)
   Genes: WP_025438787.1

54. Phosphatidylserine syntase (n-C18:0) (PSSA180), EC 2.7.8.8
   CDP-1,2-dioctadecanoylglycerol + L-Serine => CMP + H+ + Phosphatidylserine (dioctadecanoyl, n-C18:0)  (cytosol)
   Genes: WP_038508855.1

55. Phosphatidylserine decarboxylase (n-C18:0) (PSD180), EC 4.1.1.65
   H+ + Phosphatidylserine (dioctadecanoyl, n-C18:0) => CO2 + Phosphatidylethanolamine (dioctadecanoyl, n-C18:0)  (cytosol)
   Genes: WP_025439000.1

56. Acyl-(acyl carrier protein):phosphate acyltransferase (C18:1) (ACPPAT181)
   H+ + Cis-octadec-11-enoyl-[acyl-carrier protein] (n-C18:1) + Phosphate => Acyl carrier protein + Octadecanoyl-phosphate (n-C18:1)  (cytosol)
   Genes: WP_025438942.1 or (CXP35_RS15825 [WP_003618476_1] and WP_025438942.1)

57. Acyl-phosphate:glycerol-3-phosphate acyltransferase (C18:1) (APG3PAT181)
   Glycerol 3-phosphate + Octadecanoyl-phosphate (n-C18:1) => 1-octadec-11-enoyl-sn-glycerol 3-phosphate + H+ + Phosphate  (cytosol)
   Genes: WP_025439295.1

58. 1-octadec-7-enoyl-sn-glycerol 3-phosphate O-acyltransferase (n-C18:1) (AGPAT181), EC 2.3.1.51
   1-octadec-11-enoyl-sn-glycerol 3-phosphate + Cis-octadec-11-enoyl-[acyl-carrier protein] (n-C18:1) => Acyl carrier protein + 1,2-dioctadec-11-enoyl-sn-glycerol 3-phosphate  (cytosol)
   Genes: WP_025439501.1 or WP_081749425.1

59. CDP-diacylglycerol synthetase (n-C18:1) (DASYN181), EC 2.7.7.41
   CTP + H+ + 1,2-dioctadec-11-enoyl-sn-glycerol 3-phosphate => CDP-1,2-dioctadec-11-enoylglycerol + Diphosphate  (cytosol)
   Genes: WP_025437570.1

60. CDP-Diacylglycerol pyrophostatase (n-C18:1) (CDAPPA181), EC 3.6.1.26
   CDP-1,2-dioctadec-11-enoylglycerol + H2O => CMP + 2 H+ + 1,2-dioctadec-11-enoyl-sn-glycerol 3-phosphate  (cytosol)
   Genes: WP_025438255.1

61. Phosphatidylglycerol synthase (n-C18:1) (PGSA181), EC 2.7.8.5
   CDP-1,2-dioctadec-11-enoylglycerol + Glycerol 3-phosphate => CMP + H+ + Phosphatidylglycerophosphate (dioctadec-11-enoyl, n-C18:1)  (cytosol)
   Genes: WP_025438716.1

62. Phosphatidylglycerol phosphate phosphatase (n-C18:1) (PGPP181), EC 3.1.3.27
   H2O + Phosphatidylglycerophosphate (dioctadec-11-enoyl, n-C18:1) => Phosphatidylglycerol (dioctadec-11-enoyl, n-C18:1) + Phosphate  (cytosol)
   Genes: WP_025438787.1

63. Phosphatidylserine syntase (n-C18:1) (PSSA181), EC 2.7.8.8
   CDP-1,2-dioctadec-11-enoylglycerol + L-Serine => CMP + H+ + Phosphatidylserine (dioctadec-11-enoyl, n-C18:1)  (cytosol)

64. Phosphatidylserine decarboxylase (n-C18:1) (PSD181), EC 4.1.1.65
   H+ + Phosphatidylserine (dioctadec-11-enoyl, n-C18:1) => CO2 + Phosphatidylethanolamine (dioctadec-11-enoyl, n-C18:1)  (cytosol)

65. Diacylglycerol kinase (n-C12:0) (DAGK120)
   1,2-Diacyl-sn-glycerol (didodecanoyl, n-C12:0) + ATP => ADP + H+ + 1,2-didodecanoyl-sn-glycerol 3-phosphate  (cytosol)
   Genes: WP_025438163.1

66. Diacylglycerol kinase (n-C14:0) (DAGK140)
   1,2-Diacyl-sn-glycerol (ditetradecanoyl, n-C14:0) + ATP => ADP + H+ + 1,2-ditetradecanoyl-sn-glycerol 3-phosphate  (cytosol)
   Genes: WP_025438163.1

67. Diacylglycerol kinase (n-C14:1) (DAGK141)
   1,2-Diacyl-sn-glycerol (ditetradec-7-enoyl, n-C14:1) + ATP => ADP + H+ + 1,2-ditetradec-7-enoyl-sn-glycerol 3-phosphate  (cytosol)
   Genes: WP_025438163.1

68. Diacylglycerol kinase (n-C16:1) (DAGK161)
   1,2-Diacyl-sn-glycerol (dihexadec-9-enoyl, n-C16:1) + ATP => ADP + H+ + 1,2-dihexadec-9-enoyl-sn-glycerol 3-phosphate  (cytosol)
   Genes: WP_025438163.1

69. Diacylglycerol kinase (n-C18:0) (DAGK180)
   1,2-Diacyl-sn-glycerol (dioctadecanoyl, n-C18:0) + ATP => ADP + H+ + 1,2-dioctadecanoyl-sn-glycerol 3-phosphate  (cytosol)
   Genes: WP_025438163.1

70. Diacylglycerol kinase (n-C18:1) (DAGK181)
   1,2-Diacyl-sn-glycerol (dioctadec-11-enoyl, n-C18:1) + ATP => ADP + H+ + 1,2-dioctadec-11-enoyl-sn-glycerol 3-phosphate  (cytosol)
   Genes: WP_025438163.1

71. Lysophospholipase L2 (2-acylglycerophosphotidate, n-C14:1) (LPLIPAL2A141), EC 3.1.1.5
   2-tetradec-7-enoyl-sn-glycerol 3-phosphate + H2O => Glycerol 3-phosphate + 2 H+ + Tetradecenoate (n-C14:1)  (cytosol)

72. Glycerol-3-phosphate acyltransferase (C16:0) (G3PAT160), EC 2.3.1.15
   Glycerol 3-phosphate + Palmitoyl-ACP (n-C16:0ACP) => 1-hexadecanoyl-sn-glycerol 3-phosphate + Acyl carrier protein  (cytosol)
   Genes: WP_025439295.1

73. Glycerol-3-phosphate acyltransferase (C16:1) (G3PAT161), EC 2.3.1.15
   Glycerol 3-phosphate + Cis-hexadec-9-enoyl-[acyl-carrier protein] (n-C16:1) => 1-hexadec-9-enoyl-sn-glycerol 3-phosphate + Acyl carrier protein  (cytosol)
   Genes: WP_025439295.1

74. Glycerol-3-phosphate acyltransferase (C18:0) (G3PAT180), EC 2.3.1.15
   Glycerol 3-phosphate + Octadecanoyl-ACP (n-C18:0ACP) => 1-octadecanoyl-sn-glycerol 3-phosphate + Acyl carrier protein  (cytosol)
   Genes: WP_025439295.1

75. Glycerol-3-phosphate acyltransferase (C18:1) (G3PAT181), EC 2.3.1.15
   Glycerol 3-phosphate + Cis-octadec-11-enoyl-[acyl-carrier protein] (n-C18:1) => 1-octadec-11-enoyl-sn-glycerol 3-phosphate + Acyl carrier protein  (cytosol)
   Genes: WP_025439295.1

76. Glycerol-3-phosphate dehydrogenase (NAD) (G3PD1), EC 1.1.1.94
   Glycerol 3-phosphate + Nicotinamide adenine dinucleotide <=> Dihydroxyacetone phosphate + H+ + Nicotinamide adenine dinucleotide - reduced  (cytosol)
   Genes: WP_025437623.1

77. Glycerol-3-phosphate dehydrogenase (NADP) (G3PD2_1), EC 1.1.1.94
   Dihydroxyacetone phosphate + H+ + Nicotinamide adenine dinucleotide phosphate - reduced => Glycerol 3-phosphate + Nicotinamide adenine dinucleotide phosphate  (cytosol)
   Genes: WP_025437623.1

78. 2-acyl-glycerophospho-ethanolamine acyltransferase (n-C14:1) (2AGPEAT141)
   2-Acyl-sn-glycero-3-phosphoethanolamine (n-C14:1) + ATP + Tetradecenoate (n-C14:1) => AMP + Phosphatidylethanolamine (ditetradec-7-enoyl, n-C14:1) + Diphosphate  (cytosol)

79. Lysophospholipase L2 (2-acylglycerophosphotidate, n-C16:1) (LPLIPAL2A161)
   2-hexadec-9-enoyl-sn-glycerol 3-phosphate + H2O => Glycerol 3-phosphate + 2 H+ + Hexadecenoate (n-C16:1)  (cytosol)

80. Lysophospholipase L2 (2-acylglycerophosphoethanolamine, n-C12:0) (LPLIPAL2E120)
   2-Acyl-sn-glycero-3-phosphoethanolamine (n-C12:0) + H2O => Dodecanoate (n-C12:0) + Sn-Glycero-3-phosphoethanolamine + H+  (cytosol)

81. Glycerophosphodiester phosphodiesterase (Glycerophosphoethanolamine) (GPDDA2), EC 3.1.4.46
   Sn-Glycero-3-phosphoethanolamine + H2O => Ethanolamine + Glycerol 3-phosphate + H+  (cytosol)
   Genes: WP_025439158.1

82. Lysophospholipase L2 (2-acylglycerophosphoethanolamine, n-C14:0) (LPLIPAL2E140)
   2-Acyl-sn-glycero-3-phosphoethanolamine (n-C14:0) + H2O => Sn-Glycero-3-phosphoethanolamine + H+ + Tetradecanoate (n-C14:0)  (cytosol)

83. Lysophospholipase L2 (2-acylglycerophosphoethanolamine, n-C16:0) (LPLIPAL2E160), EC 3.1.1.5
   2-Acyl-sn-glycero-3-phosphoethanolamine (n-C16:0) + H2O => Sn-Glycero-3-phosphoethanolamine + H+ + Hexadecanoate (n-C16:0)  (cytosol)
   Genes: WP_025439621.1

84. Lysophospholipase L2 (2-acylglycerophosphoethanolamine, n-C18:0) (LPLIPAL2E180), EC 3.1.1.5
   2-Acyl-sn-glycero-3-phosphoethanolamine (n-C18:0) + H2O => Sn-Glycero-3-phosphoethanolamine + H+ + Octadecanoate (n-C18:0)  (cytosol)
   Genes: WP_025439621.1

85. Phosphatidylglycerol phosphate phosphatase (periplasm, n-C14:0) (PGPP120pp), EC 3.1.3.27
   H2O + Phosphatidylglycerophosphate (didodecanoyl, n-C12:0) => Phosphatidylglycerol (didodecanoyl, n-C12:0) + Phosphate  (periplasm)
   Genes: WP_025438787.1

86. Cardiolipin synthase (periplasmic, n-C12:0) (CLPNS120pp)
   2 Phosphatidylglycerol (didodecanoyl, n-C12:0) <=> Cardiolipin (tetradodecanoyl, n-C12:0) + Glycerol  (periplasm)
   Genes: WP_025437214.1 or WP_025438774.1

87. Cardiolipin hydrolase (periplasm, n-C12:0) (CLPNH120pp)
   Cardiolipin (tetradodecanoyl, n-C12:0) + H2O => H+ + 1,2-didodecanoyl-sn-glycerol 3-phosphate + Phosphatidylglycerol (didodecanoyl, n-C12:0)  (periplasm)

88. Phosphatidate phosphatase (periplasmic, n-C12:0) (PAPA120pp)
   H2O + 1,2-didodecanoyl-sn-glycerol 3-phosphate => 1,2-Diacyl-sn-glycerol (didodecanoyl, n-C12:0) + Phosphate  (periplasm)

89. Cardiolipin synthase (periplasmic, n-C14:0) (CLPNS140pp)
   2 Phosphatidylglycerol (ditetradecanoyl, n-C14:0) <=> Cardiolipin (tetratetradecanoyl, n-C14:0) + Glycerol  (periplasm)
   Genes: WP_025437214.1 or WP_025438774.1

90. Cardiolipin hydrolase (periplasm, n-C14:0) (CLPNH140pp)
   Cardiolipin (tetratetradecanoyl, n-C14:0) + H2O => H+ + 1,2-ditetradecanoyl-sn-glycerol 3-phosphate + Phosphatidylglycerol (ditetradecanoyl, n-C14:0)  (periplasm)

91. Phosphatidate phosphatase (periplasmic, n-C14:0) (PAPA140pp)
   H2O + 1,2-ditetradecanoyl-sn-glycerol 3-phosphate => 1,2-Diacyl-sn-glycerol (ditetradecanoyl, n-C14:0) + Phosphate  (periplasm)

92. Cardiolipin synthase (periplasmic, n-C14:1) (CLPNS141pp)
   2 Phosphatidylglycerol (ditetradec-7-enoyl, n-C14:1) <=> Cardiolipin (tetratetradec-7-enoyl, n-C14:1) + Glycerol  (periplasm)
   Genes: WP_025437214.1 or WP_025438774.1

93. Cardiolipin hydrolase (periplasm, n-C14:1) (CLPNH141pp)
   Cardiolipin (tetratetradec-7-enoyl, n-C14:1) + H2O => H+ + 1,2-ditetradec-7-enoyl-sn-glycerol 3-phosphate + Phosphatidylglycerol (ditetradec-7-enoyl, n-C14:1)  (periplasm)

94. Phosphatidate phosphatase (periplasmic, n-C14:1) (PAPA141pp)
   H2O + 1,2-ditetradec-7-enoyl-sn-glycerol 3-phosphate => 1,2-Diacyl-sn-glycerol (ditetradec-7-enoyl, n-C14:1) + Phosphate  (periplasm)

95. Phospholipase A1 (phosphatidate, n-C14:1) (periplasm) (PLIPA1A141pp), EC 3.1.1.32
   H2O + 1,2-ditetradec-7-enoyl-sn-glycerol 3-phosphate => 2-tetradec-7-enoyl-sn-glycerol 3-phosphate + Tetradecenoate (n-C14:1)  (periplasm)

96. Cardiolipin synthase (periplasmic, n-C16:0) (CLPNS160pp)
   2 Phosphatidylglycerol (dihexadecanoyl, n-C16:0) <=> Cardiolipin (tetrahexadecanoyl, n-C16:0) + Glycerol  (periplasm)
   Genes: WP_025437214.1 or WP_025438774.1

97. Cardiolipin hydrolase (periplasm, n-C16:0) (CLPNH160pp)
   Cardiolipin (tetrahexadecanoyl, n-C16:0) + H2O => H+ + 1,2-dihexadecanoyl-sn-glycerol 3-phosphate + Phosphatidylglycerol (dihexadecanoyl, n-C16:0)  (periplasm)

98. Phosphatidate phosphatase (periplasmic, n-C16:0) (PAPA160pp), EC 3.1.3.4
   H2O + 1,2-dihexadecanoyl-sn-glycerol 3-phosphate => 1,2-Diacyl-sn-glycerol (dihexadecanoyl, n-C16:0) + Phosphate  (periplasm)

99. Cardiolipin synthase (periplasmic, n-C16:1) (CLPNS161pp)
   2 Phosphatidylglycerol (dihexadec-9-enoyl, n-C16:1) <=> Cardiolipin (tetrahexadec-9-enoyl, n-C16:1) + Glycerol  (periplasm)
   Genes: WP_025437214.1 or WP_025438774.1

100. Cardiolipin hydrolase (periplasm, n-C16:1) (CLPNH161pp)
   Cardiolipin (tetrahexadec-9-enoyl, n-C16:1) + H2O => H+ + 1,2-dihexadec-9-enoyl-sn-glycerol 3-phosphate + Phosphatidylglycerol (dihexadec-9-enoyl, n-C16:1)  (periplasm)

101. Phosphatidate phosphatase (periplasmic, n-C16:1) (PAPA161pp)
   H2O + 1,2-dihexadec-9-enoyl-sn-glycerol 3-phosphate => 1,2-Diacyl-sn-glycerol (dihexadec-9-enoyl, n-C16:1) + Phosphate  (periplasm)

102. Phospholipase A1 (phosphatidate, n-C16:1) (periplasm) (PLIPA1A161pp)
   H2O + 1,2-dihexadec-9-enoyl-sn-glycerol 3-phosphate => 2-hexadec-9-enoyl-sn-glycerol 3-phosphate + Hexadecenoate (n-C16:1)  (periplasm)

103. Cardiolipin synthase (periplasmic, n-C18:0) (CLPNS180pp)
   2 Phosphatidylglycerol (dioctadecanoyl, n-C18:0) <=> Cardiolipin (tetraoctadecanoyl, n-C18:0) + Glycerol  (periplasm)
   Genes: WP_025437214.1 or WP_025438774.1

104. Cardiolipin hydrolase (periplasm, n-C18:0) (CLPNH180pp)
   Cardiolipin (tetraoctadecanoyl, n-C18:0) + H2O => H+ + 1,2-dioctadecanoyl-sn-glycerol 3-phosphate + Phosphatidylglycerol (dioctadecanoyl, n-C18:0)  (periplasm)

105. Phosphatidate phosphatase (periplasmic, n-C18:0) (PAPA180pp)
   H2O + 1,2-dioctadecanoyl-sn-glycerol 3-phosphate => 1,2-Diacyl-sn-glycerol (dioctadecanoyl, n-C18:0) + Phosphate  (periplasm)

106. Cardiolipin synthase (periplasmic, n-C18:1) (CLPNS181pp)
   2 Phosphatidylglycerol (dioctadec-11-enoyl, n-C18:1) <=> Cardiolipin (tetraoctadec-11-enoyl, n-C18:1) + Glycerol  (periplasm)
   Genes: WP_025437214.1 or WP_025438774.1

107. Cardiolipin hydrolase (periplasm, n-C18:1) (CLPNH181pp)
   Cardiolipin (tetraoctadec-11-enoyl, n-C18:1) + H2O => H+ + 1,2-dioctadec-11-enoyl-sn-glycerol 3-phosphate + Phosphatidylglycerol (dioctadec-11-enoyl, n-C18:1)  (periplasm)

108. Phosphatidate phosphatase (periplasmic, n-C18:1) (PAPA181pp)
   H2O + 1,2-dioctadec-11-enoyl-sn-glycerol 3-phosphate => 1,2-Diacyl-sn-glycerol (dioctadec-11-enoyl, n-C18:1) + Phosphate  (periplasm)

109. Phospholipase A2 (phosphatidate, n-C18:1) (periplasm) (PLIPA2A181pp)
   H2O + 1,2-dioctadec-11-enoyl-sn-glycerol 3-phosphate => 1-octadec-11-enoyl-sn-glycerol 3-phosphate + H+ + Octadecenoate (n-C18:1)  (periplasm)

110. Lysophospholipase L1 (2-acylglycerophosphotidate, n-C18:1) (periplasm) (LPLIPAL1A181pp)
   1-octadec-11-enoyl-sn-glycerol 3-phosphate + H2O => Glycerol 3-phosphate + H+ + Octadecenoate (n-C18:1)  (periplasm)

111. Phosphatidylglycerol phosphate phosphatase (periplasm, n-C14:0) (PGPP140pp)
   H2O + Phosphatidylglycerophosphate (ditetradecanoyl, n-C14:0) => Phosphatidylglycerol (ditetradecanoyl, n-C14:0) + Phosphate  (periplasm)
   Genes: WP_025438787.1

112. Phosphatidylglycerol phosphate phosphatase (periplasm, n-C14:1) (PGPP141pp)
   H2O + Phosphatidylglycerophosphate (ditetradec-7-enoyl, n-C14:1) => Phosphatidylglycerol (ditetradec-7-enoyl, n-C14:1) + Phosphate  (periplasm)
   Genes: WP_025438787.1

113. Phosphatidylglycerol phosphate phosphatase (periplasm, n-C16:0) (PGPP160pp), EC 3.1.3.27
   H2O + Phosphatidylglycerophosphate (dihexadecanoyl, n-C16:0) => Phosphatidylglycerol (dihexadecanoyl, n-C16:0) + Phosphate  (periplasm)
   Genes: WP_025438787.1

114. Phosphatidylglycerol phosphate phosphatase (periplasm, n-C16:1) (PGPP161pp), EC 3.1.3.27
   H2O + Phosphatidylglycerophosphate (dihexadec-9-enoyl, n-C16:1) => Phosphatidylglycerol (dihexadec-9-enoyl, n-C16:1) + Phosphate  (periplasm)
   Genes: WP_025438787.1

115. Phosphatidylglycerol phosphate phosphatase (periplasm, n-C18:0) (PGPP180pp), EC 3.1.3.27
   H2O + Phosphatidylglycerophosphate (dioctadecanoyl, n-C18:0) => Phosphatidylglycerol (dioctadecanoyl, n-C18:0) + Phosphate  (periplasm)
   Genes: WP_025438787.1

116. Phosphatidylglycerol phosphate phosphatase (periplasm, n-C18:1) (PGPP181pp), EC 3.1.3.27
   H2O + Phosphatidylglycerophosphate (dioctadec-11-enoyl, n-C18:1) => Phosphatidylglycerol (dioctadec-11-enoyl, n-C18:1) + Phosphate  (periplasm)
   Genes: WP_025438787.1

117. Phospholipase A1 (phosphatidylethanolamine, n-C12:0) (periplasm) (PLIPA1E120pp)
   H2O + Phosphatidylethanolamine (didodecanoyl, n-C12:0) => 2-Acyl-sn-glycero-3-phosphoethanolamine (n-C12:0) + Dodecanoate (n-C12:0) + H+  (periplasm)

118. Phospholipase A1 (phosphatidylethanolamine, n-C14:0) (periplasm) (PLIPA1E140pp)
   H2O + Phosphatidylethanolamine (ditetradecanoyl, n-C14:0) => 2-Acyl-sn-glycero-3-phosphoethanolamine (n-C14:0) + H+ + Tetradecanoate (n-C14:0)  (periplasm)

119. Phospholipase A1 (phosphatidylethanolamine, n-C14:1) (periplasm) (PLIPA1E141pp)
   H2O + Phosphatidylethanolamine (ditetradec-7-enoyl, n-C14:1) => 2-Acyl-sn-glycero-3-phosphoethanolamine (n-C14:1) + H+ + Tetradecenoate (n-C14:1)  (periplasm)

120. Phospholipase A1 (phosphatidylethanolamine, n-C16:0) (periplasm) (PLIPA1E160pp), EC 3.1.1.32
   H2O + Phosphatidylethanolamine (dihexadecanoyl, n-C16:0) => 2-Acyl-sn-glycero-3-phosphoethanolamine (n-C16:0) + H+ + Hexadecanoate (n-C16:0)  (periplasm)

121. Phospholipase A1 (phosphatidylethanolamine, n-C18:0) (periplasm) (PLIPA1E180pp), EC 3.1.1.32
   H2O + Phosphatidylethanolamine (dioctadecanoyl, n-C18:0) => 2-Acyl-sn-glycero-3-phosphoethanolamine (n-C18:0) + H+ + Octadecanoate (n-C18:0)  (periplasm)